Vesicle trafficking > post-Golgi trafficking > vesicle tethering > TRAPP-III-complex-specific components
Petunia axillaris, MapMan bin assignment (PLAZA 5.0)

Identifier: 22.3.4.7
Parent bin: Vesicle trafficking > post-Golgi trafficking > vesicle tethering
Child terms with annotated genes: Vesicle trafficking > post-Golgi trafficking > vesicle tethering > TRAPP-III-complex-specific components > component TRAPPC8/TRS85 (1); Vesicle trafficking > post-Golgi trafficking > vesicle tethering > TRAPP-III-complex-specific components > component TRAPPC11 (1); Vesicle trafficking > post-Golgi trafficking > vesicle tethering > TRAPP-III-complex-specific components > component TRAPPC12 (1)

Vesicle trafficking > post-Golgi trafficking > vesicle tethering > TRAPP-III-complex-specific components > component TRAPPC8/TRS85 (1):
Peaxi162Scf00582g00064

Vesicle trafficking > post-Golgi trafficking > vesicle tethering > TRAPP-III-complex-specific components > component TRAPPC11 (1):
Peaxi162Scf00677g00223

Vesicle trafficking > post-Golgi trafficking > vesicle tethering > TRAPP-III-complex-specific components > component TRAPPC12 (1):
Peaxi162Scf00295g00033
